Fatty acid beta-oxidation in Rotaria socialis

Class: Lipid metabolism. Proteins placed by automatic annotation (unreviewed entries).

Member: carnitine O-palmitoyltransferase (EC 2.3.1.21). Genes: UJA718_LOCUS15304 (A0A820HTD6)
  (R)-carnitine + hexadecanoyl-CoA = O-hexadecanoyl-(R)-carnitine + CoA [RHEA:12661]
Member. Genes: UJA718_LOCUS13815 (A0A820J8T3)
  (3S)-hydroxyhexadecanoyl-CoA + NAD(+) = 3-oxohexadecanoyl-CoA + NADH + H(+) [RHEA:31159]
  (3S)-hydroxydecanoyl-CoA + NAD(+) = 3-oxodecanoyl-CoA + NADH + H(+) [RHEA:31187]
  (3S)-hydroxyhexadecanoyl-CoA = (2E)-hexadecenoyl-CoA + H2O [RHEA:31163]
Member. Genes: UJA718_LOCUS3847 (A0A817QCF5), UJA718_LOCUS15972 (A0A820L934), UJA718_LOCUS49123 (A0A821Z776)
  4,8-dimethylnonanoyl-CoA + (R)-carnitine = O-4,8-dimethylnonanoyl-(R)-carnitine + CoA [RHEA:44860]
Member. Genes: UJA718_LOCUS1839 (A0A818NF42)
  (3E,5Z,8Z,11Z,14Z)-eicosapentaenoyl-CoA = (2E,4E,8Z,11Z,14Z)-eicosapentaenoyl-CoA [RHEA:45224]
  (3E,5Z)-octadienoyl-CoA = (2E,4E)-octadienoyl-CoA [RHEA:45244]
Member. Genes: UJA718_LOCUS21223 (A0A818M109)
  (3E,5Z)-octadienoyl-CoA = (2E,4E)-octadienoyl-CoA [RHEA:45244]
  (3E,5Z,8Z,11Z,14Z)-eicosapentaenoyl-CoA = (2E,4E,8Z,11Z,14Z)-eicosapentaenoyl-CoA [RHEA:45224]
Other members. Genes: UJA718_LOCUS12678 (A0A817R9B5), UJA718_LOCUS23821 (A0A820T9J3)
